Organism: Wenxinia saemankumensis. Proteins placed by automatic annotation (unreviewed entries).

Sub-pathway: alpha-ribazole from 5,6-dimethylbenzimidazole
Step 1 of 2: nicotinate-nucleotide--dimethylbenzimidazole phosphoribosyltransferase (EC 2.4.2.21). Genes: cobT (SAMN05444417_2152, A0A1M6ESI5)
  5,6-dimethylbenzimidazole + nicotinate beta-D-ribonucleotide = alpha-ribazole 5'-phosphate + nicotinate + H(+) [RHEA:11196]

Pathway: alpha-ribazole biosynthesis (nucleoside biosynthesis) in Wenxinia saemankumensis.
